Coenzyme A biosynthesis in Caldibacillus thermoamylovorans

Class: Cofactor biosynthesis. Proteins placed by automatic annotation (unreviewed entries).

Sub-pathway: CoA from (R)-pantothenate
Step 1 of 5: pantothenate kinase (EC 2.7.1.33). Genes: coaX (BT1A1_0071, A0A090IU54)
  (R)-pantothenate + ATP = (R)-4'-phosphopantothenate + ADP + H(+) [RHEA:16373]
Step 3 of 5: phosphopantothenoylcysteine decarboxylase (EC 4.1.1.36); phosphopantothenate--cysteine ligase (CTP) (EC 6.3.2.5). Genes: coaBC (BT1A1_1513, A0A090IUK0)
  N-[(R)-4-phosphopantothenoyl]-L-cysteine + H(+) = (R)-4'-phosphopantetheine + CO2 [RHEA:16793]
  (R)-4'-phosphopantothenate + L-cysteine + CTP = N-[(R)-4-phosphopantothenoyl]-L-cysteine + CMP + diphosphate + H(+) [RHEA:19397]
Step 4 of 5: pantetheine-phosphate adenylyltransferase (EC 2.7.7.3). Genes: coaD (BT1A1_1459, A0A090IXV6)
  (R)-4'-phosphopantetheine + ATP + H(+) = 3'-dephospho-CoA + diphosphate [RHEA:19801]
Step 5 of 5: dephospho-CoA kinase (EC 2.7.1.24). Genes: coaE (BT1A1_2451, A0A090KU86)
  3'-dephospho-CoA + ATP = ADP + CoA + H(+) [RHEA:18245]
